MapMan bin: Protein modification > dephosphorylation > protein serine/threonine protein phosphatase activities > PPM Mn/Mg-dependent protein phosphatase activities > clade B protein phosphatase
Species: Solanum tuberosum
Database: MapMan bin assignment (Mercator4 v7, UniTato)
Identifier: 18.5.1.2.2
Parent bin: Protein modification > dephosphorylation > protein serine/threonine protein phosphatase activities > PPM Mn/Mg-dependent protein phosphatase activities

Genes assigned to this bin (3):
- Soltu.DM.05G022550
- Soltu.DM.06G003060
- Soltu.DM.06G032370
